# Toluene degradation - Enterobacter dykesii
KEGG pathway edy00623
Organism: Enterobacter dykesii (Prokaryotes > Bacteria > Enterobacteria > Enterobacter)
Projected from a reference pathway through KEGG orthologs, so not all of it need apply to this organism.
Class: Metabolism > Xenobiotics biodegradation and metabolism

[Reactions]
- 3-Chloro-2-methyldienelactone => 3-Chloro-2-methylmaleylacetate. 3-Chloro-2-methyldienelactone + H2O <=> 3-Chloro-2-methylmaleylacetate (R09220, EC 3.1.1.45). Catalysed by carboxymethylenebutenolidase: F0320_20685.
- 2-Chloro-5-methyl-cis-dienelactone => 2-Chloro-5-methylmaleylacetate. 2-Chloro-5-methyl-cis-dienelactone + H2O <=> 2-Chloro-5-methylmaleylacetate (R09222, EC 3.1.1.45). Catalysed by carboxymethylenebutenolidase: F0320_20685.
